# Efferocytosis - Camellia sinensis (tea plant)
KEGG pathway csin04148
Organism: Camellia sinensis (tea plant) (Eukaryotes > Plants > Eudicots > Tea family)
Derived from the reference map by orthology, which does not show that the pathway is active here.
Class: Cellular Processes > Transport and catabolism

Interactions and regulation (reference wiring, genes placed by orthology)
114272879 [DRS2] group (114272879 [DRS2], 114286707 [DRS2], 114293916 [DRS2], 114294869 [DRS2], 114320960 [DRS2]) binds 114267492 [TMEM30] group (114267492 [TMEM30], 114269678 [TMEM30], 114278006 [TMEM30], 114286067 [TMEM30], 114295171 [TMEM30]).
114272879 [DRS2] group changes state to Phosphatidylserine.
MKK6 phosphorylates 114285576 [ERK].
114285576 [ERK] indirectly induces expression of 114273390 [ATP2A]/114286995 [ATP2A].
ARA6 group (ARA6, 114259432 [RAB5A], 114265869 [RAB5A], 114294841 [RAB5A], 114298374 [RAB5A], 114308643 [RAB5A], 114322619 [RAB5A]) binds SETH5 group (SETH5, VPS11, VCL1, ATVPS33, 114271589 [VPS3], 114278678 [VPS16], 114260872 [VPS18], 114278523 [VPS18], 114281718 [VPS18]).
S-Adenosyl-L-methionine activates 114262439 [DNMT3]/114313042 [DNMT3]/114313131 [DNMT3].
114262439 [DNMT3]/114313042 [DNMT3]/114313131 [DNMT3] indirectly inhibits 114258337 [DUSP2S]/114309465 [DUSP2S].
114258337 [DUSP2S]/114309465 [DUSP2S] inhibits 114285576 [ERK].
114261968 [PQLC2] group (114261968 [PQLC2], 114284986 [PQLC2], 114302398 [PQLC2], 114318044 [PQLC2]) changes state to L-Arginine.
VPS11 group (VPS11, VCL1, ATVPS33, EMB2754, 114278678 [VPS16], 114260872 [VPS18], 114278523 [VPS18], 114281718 [VPS18], 114273719 [VPS41], 114276952 [VPS41], 114301257 [VPS41]) binds 114256984 [RAB7A] group (114256984 [RAB7A], 114264491 [RAB7A], 114274283 [RAB7A], 114275343 [RAB7A], 114285903 [RAB7A], 114288825 [RAB7A], 114293566 [RAB7A], 114300940 [RAB7A], 114303735 [RAB7A], 114308484 [RAB7A], 114316956 [RAB7A]).

Genes
MPL1 (114255928): triacylglycerol lipase 2 isoform X1 [K01052; EC 3.1.1.13]
VPS11 (114256394): vacuolar protein sorting-associated protein 11 [K20179]
114256984: Ras-related protein Rab-7A [K07897; EC 3.6.5.2]
114257851: cytochrome b-c1 complex subunit Rieske-4, mitochondrial-like [K00411; EC 7.1.1.8]
114258337: protein-tyrosine-phosphatase IBR5 [K04459; EC 3.1.3.16, 3.1.3.48]
114259432: Ras-related protein Rab-5A [K07887]
114259550: Ras-related C3 botulinum toxin substrate 1 [K04392]
114260176: ornithine decarboxylase-like [K01581; EC 4.1.1.17]
114260833: sphingosine kinase 1 isoform X1 [K04718; EC 2.7.1.91]
114260872: vacuolar protein sorting-associated protein 18 [K20181]
114261521: cytochrome b-c1 complex subunit Rieske-4, mitochondrial-like [K00411; EC 7.1.1.8]
CRT1A (114261766): calreticulin [K08057]
114261968: probable vacuolar amino acid transporter YPQ3 [K23678]
114262439: uncharacterized protein LOC114262439 [K17398; EC 2.1.1.37]
114264491: Ras-related protein Rab-7A [K07897; EC 3.6.5.2]
114265211: ornithine decarboxylase-like [K01581; EC 4.1.1.17]
114265869: Ras-related protein Rab-5A [K07887]
114267492: cell cycle control protein 50 [K26935]
ARA6 (114267565): Ras-related protein Rab-5A [K07887]
114269678: cell cycle control protein 50 [K26935]
114271589: vacuolar protein sorting-associated protein 3 [K20177]
114272879: phospholipid-transporting ATPase 3-like [K14802; EC 7.6.2.1]
114273390: LOW QUALITY PROTEIN: calcium-transporting ATPase 3, endoplasmic reticulum-type-like [K05853; EC 7.2.2.10]
114273719: vacuolar protein sorting-associated protein 41 [K20184]
114274283: Ras-related protein Rab-7A [K07897; EC 3.6.5.2]
114274539: calreticulin [K08057]
114275343: Ras-related protein Rab-7A [K07897; EC 3.6.5.2]
VCL1 (114275387): vacuolar protein sorting-associated protein 16 [K20180]
SETH5 (114275658): vacuolar protein sorting-associated protein 8 [K20178]
114276952: vacuolar protein sorting-associated protein 41 [K20184]
114278006: cell cycle control protein 50 [K26935]
114278523: vacuolar protein sorting-associated protein 18 [K20181]
114278678: vacuolar protein sorting-associated protein 16 [K20180]
ROP9 (114279323): Ras-related C3 botulinum toxin substrate 1 [K04392]
114279716: triacylglycerol lipase 2-like [K01052; EC 3.1.1.13]
114279726: triacylglycerol lipase 2-like [K01052; EC 3.1.1.13]
114279753: triacylglycerol lipase 2-like isoform X1 [K01052; EC 3.1.1.13]
114279755: triacylglycerol lipase 2-like isoform X1 [K01052; EC 3.1.1.13]
114279880: Ras-related C3 botulinum toxin substrate 1 [K04392]
114281718: vacuolar protein sorting-associated protein 18 [K20181]
114282376: Ras-related C3 botulinum toxin substrate 1 [K04392]
114284986: lysosomal amino acid transporter 1-like [K23678]
MKK6 (114285325): mitogen-activated protein kinase kinase 6 [K04368; EC 2.7.12.2]
114285576: mitogen-activated protein kinase homolog NTF6 [K04371; EC 2.7.11.24]
114285903: Ras-related protein Rab-7A [K07897; EC 3.6.5.2]
114286067: cell cycle control protein 50 [K26935]
114286551: triacylglycerol lipase 2-like [K01052; EC 3.1.1.13]
114286707: phospholipid-transporting ATPase 3-like isoform X1 [K14802; EC 7.6.2.1]
114286995: calcium-transporting ATPase 3, endoplasmic reticulum-type-like [K05853; EC 7.2.2.10]
114288825: Ras-related protein Rab-7A [K07897; EC 3.6.5.2]
114293566: Ras-related protein Rab-7A [K07897; EC 3.6.5.2]
114293916: LOW QUALITY PROTEIN: phospholipid-transporting ATPase 1-like [K14802; EC 7.6.2.1]
114294841: Ras-related protein Rab-5A [K07887]
114294869: phospholipid-transporting ATPase 1-like isoform X1 [K14802; EC 7.6.2.1]
114295171: cell cycle control protein 50 [K26935]
114296037: ornithine decarboxylase-like [K01581; EC 4.1.1.17]
114297258: Ras-related C3 botulinum toxin substrate 1 [K04392]
114298374: Ras-related protein Rab-5A [K07887]
ATVPS33 (114299349): vacuolar protein sorting-associated protein 33A [K20182]
114300940: Ras-related protein Rab-7A [K07897; EC 3.6.5.2]
114301257: vacuolar protein sorting-associated protein 41 [K20184]
114301734: Ras-related C3 botulinum toxin substrate 1 [K04392]
114302398: probable vacuolar amino acid transporter YPQ1 isoform X1 [K23678]
114303735: Ras-related protein Rab-7A [K07897; EC 3.6.5.2]
114303964: Ras-related C3 botulinum toxin substrate 1 [K04392]
114305515: calreticulin [K08057]
114305555: arginase 1, mitochondrial [K01476; EC 3.5.3.1]
114308484: Ras-related protein Rab-7A [K07897; EC 3.6.5.2]
114308643: Ras-related protein Rab-5A [K07887]
114309402: Ras-related C3 botulinum toxin substrate 1 [K04392]
114309465: dual specificity protein phosphatase 2-like [K04459; EC 3.1.3.16, 3.1.3.48]
114310011: calreticulin [K08057]
114311386: Ras-related C3 botulinum toxin substrate 1 [K04392]
114313042: uncharacterized protein LOC114313042 [K17398; EC 2.1.1.37]
114313131: uncharacterized protein LOC114313131 [K17398; EC 2.1.1.37]
114313679: arginase 1, mitochondrial-like [K01476; EC 3.5.3.1]
EMB2754 (114315148): Vam6/Vps39-like protein vacuolar protein sorting-associated protein 39 [K20183]
114316956: Ras-related protein Rab-7A [K07897; EC 3.6.5.2]
114317191: Ras-related C3 botulinum toxin substrate 1 [K04392]
114317467: Ras-related C3 botulinum toxin substrate 1 [K04392]
114318044: probable vacuolar amino acid transporter YPQ2 [K23678]
114320960: phospholipid-transporting ATPase 1-like [K14802; EC 7.6.2.1]
114321005: triacylglycerol lipase 1 [K01052; EC 3.1.1.13]
114321297: Ras-related C3 botulinum toxin substrate 1 [K04392]
114322619: Ras-related protein Rab-5A [K07887]

Compounds on the reference map, across all species
ATP; NAD+; S-Adenosyl-L-methionine; D-Glucose; L-Arginine; L-Methionine; UTP; L-Ornithine; Putrescine; Fatty acid; (S)-Lactate; Cholesterol; Prostaglandin E2; Cholesterol ester; Phosphatidylserine; 1-Acyl-sn-glycero-3-phosphocholine; Sphingosine 1-phosphate; Lipoxin A4; 25-Hydroxycholesterol; Cholest-5-ene-3beta,26-diol; Resolvin D1

Related pathways
Glycolysis / Gluconeogenesis; Phagocytosis
